Polypeptide chain elongation in Corynebacterium matruchotii ATCC 14266

Class: Protein biosynthesis. Proteins placed by automatic annotation (unreviewed entries).

Other members. Genes: efp (HMPREF0299_6496, E0DF59)
